Organism: Brassica oleracea
Source: MapMan bin assignment (PLAZA 5.0)

Genes assigned to this bin (6):
BolC3t12936H, BolC7t41345H, BolC2t10676H, BolC9t55651H, BolC9t53717H, BolC7t45528H

MapMan bin: Cell cycle organisation > mitosis and meiosis > meiotic recombination > DNA strand exchange > RPA presynaptic filament assembly factor complex > component RPA1
Identifier: 13.3.5.4.4.1
Parent bin: Cell cycle organisation > mitosis and meiosis > meiotic recombination > DNA strand exchange > RPA presynaptic filament assembly factor complex
